A KEGG organism pathway
Organism: Thermococcus piezophilus (Prokaryotes > Archaea > Methanobacteriota > Thermococcus)
The steps and any description are KEGG's general ones. This genome's genes are matched to them by orthology.

Reactions:
Pyruvate => (S)-2-Acetolactate. (S)-2-Acetolactate + CO2 <=> 2 Pyruvate (R00226, EC 2.2.1.6). Catalysed by acetolactate synthase I/III small subunit: A7C91_02245.
2-Oxobutanoate => (S)-2-Aceto-2-hydroxybutanoate. Pyruvate + 2-Oxobutanoate <=> (S)-2-Aceto-2-hydroxybutanoate + CO2 (R08648, EC 2.2.1.6). Catalysed by acetolactate synthase I/III small subunit: A7C91_02245.

Other genes on the map:
A7C91_07205: alanine aminotransferase [K28204; EC 2.6.1.-]

This pathway is Valine, leucine and isoleucine biosynthesis - Thermococcus piezophilus.
KEGG pathway tpie00290
Class: Metabolism > Amino acid metabolism
